Organism: Amborella trichopoda
Source: MapMan bin assignment (PLAZA 5.0)

Genes assigned to this bin (1):
- ATR0087G004

MapMan bin: Coenzyme metabolism > tetrapyrrol biosynthesis > uroporphyrinogen III formation > uroporphyrinogen III synthase
Identifier: 7.12.2.3
Parent bin: Coenzyme metabolism > tetrapyrrol biosynthesis > uroporphyrinogen III formation
